EMBL GEMs Pseudomonas pohangensis DSM 17875, a genome-scale metabolic model of Pseudomonas pohangensis DSM 17875: subsystems with one or two reactions
The model file names no subsystems; reactions are grouped by the subsystem or pathway that their identifiers have in BiGG, VMH, KEGG or MetaCyc, so a group may be only a fragment of its pathway.

Benzoate degradation
1. 3-oxoadipyl-CoA thiolase, EC 2.3.1.174
   CoA + 3-Oxoadipyl-CoA -> Acetyl-CoA + Succinyl-CoA  (cytosol)
   Genes: WP_090193012.1

Tyrosine metabolism
1. 4 carboxy 2 hydroxymuconate 6 semialdehyde dehydrogenase, EC 1.2.1.60
   H2O + NAD+ + 2-Hydroxy-5-carboxymethylmuconate-Semialdehyde -> 2 H+ + NADH + 5-Carboxymethyl-2-hydroxymuconate  (cytosol)
2. 2-hydroxyhepta-2,4-diene-1,7-dioate isomerase
   2-Hydroxyhepta-2-4-dienedioate <-> 2-Oxohept-3-ene-1,7-dioate  (cytosol)
   Genes: WP_090197227.1

Aminosugars metabolism
1. Phosphoacetylglucosamine mutase, EC 5.4.2.3
   N-Acetyl-D-glucosamine 6-phosphate <-> N-Acetyl-D-glucosamine 1-phosphate  (cytosol)

Nucleotides and nucleic acids
1. Deoxycytidine kinase, EC 2.7.1.145, 2.7.1.213, 2.7.1.74
   ATP + Deoxycytidine -> ADP + DCMP + H+  (cytosol)

Nucleotide Metabolism
1. Adenylate kinase (Inorganic triphosphate), EC 2.7.4.3
   AMP + Inorganic triphosphate <-> ADP + Diphosphate  (cytosol)
2. 5-Methylcytosine aminohydrolase, EC 3.5.4.1
   H+ + H2O + 5-Methylcytosine <-> Ammonium + Thymine  (cytosol)
   Genes: WP_090195409.1

Coenzymes and prosthetic groups
1. 4 amino 5 hydroxymethyl 2 methylpyrimidine synthetase
   5-amino-1-(5-phospho-D-ribosyl)imidazole + H2O -> 4-Amino-5-hydroxymethyl-2-methylpyrimidine + Glycolaldehyde + 0.5 O2 + Phosphate  (cytosol)

IMP Biosynthesis
1. Phosphoribosylaminoimidazole carboxylase, EC 4.1.1.21
   5-amino-1-(5-phospho-D-ribosyl)imidazole + CO2 <-> 5-amino-1-(5-phospho-D-ribosyl)imidazole-4-carboxylate + H+  (cytosol)
   Genes: WP_090197700.1 and WP_090197703.1

Glycerolipid metabolism
1. Alcohol dehydrogenase  glycerol  NADP, EC 1.1.1.72
   D-Glyceraldehyde + H+ + NADPH -> Glycerol + NADP+  (cytosol)
   Genes: WP_090192726.1 or WP_090192877.1
2. D-Glyceraldehyde dehydrogenase, EC 1.2.1.3
   D-Glyceraldehyde + H2O + NAD+ -> (R)-Glycerate + 2 H+ + NADH  (cytosol)
   Genes: WP_090195712.1

Redox Metabolism
1. Aldehyde dehydrogenase  formaldehyde  NAD, EC 1.2.1.46
   Formaldehyde + H2O + NAD+ -> Formate + 2 H+ + NADH  (cytosol)
   Genes: WP_090194121.1

Sulfur metabolism
1. Aminoacetaldehyde oxidation
   Aminoacetaldehyde + H2O + NAD+ -> Glycine + 2 H+ + NADH  (cytosol)
   Genes: WP_090195712.1
2. Adenosine 5'-phosphosulfate reductase;, EC 1.8.4.10
   Adenosine 5'-phosphosulfate + Reduced thioredoxin -> AMP + 2 H+ + Sulfite + Oxidized thioredoxin  (cytosol)
   Genes: WP_090193832.1

Alternate Carbon and Nitrogen source, Amines and Polyamines Metabolism
1. Betaine-aldehyde dehydrogenase, EC 1.2.1.8
   Betaine aldehyde + H2O + NADP+ -> Glycine betaine + 2 H+ + NADPH  (cytosol)
2. CHOLINE-SULFATASE-RXN, EC 3.1.6.6
   H2O + Choline sulfate -> Choline + H+ + Sulfate  (cytosol)
   Genes: WP_090198483.1

Other Amino Acid Metabolism
1. Choline dehydrogenase, EC 1.1.1.1
   Choline + NAD+ -> Betaine aldehyde + H+ + NADH  (cytosol)
   Genes: WP_090194512.1 or WP_090194732.1 or WP_090196289.1
2. D amino acid oxidase, EC 1.4.3.3
   D-Alanine + H2O + O2 -> Hydrogen peroxide + Ammonium + Pyruvate  (cytosol)
   Genes: WP_090194340.1

Transport, ABC system
1. Choline sulfate ABC transporter
   ATP [cytosol] + H2O [cytosol] + Choline sulfate [periplasm] -> ADP [cytosol] + H+ [cytosol] + Phosphate [cytosol] + Choline sulfate [cytosol]

Pyrimidine metabolism
1. DCTP deaminase, EC 3.5.4.13
   CTP + H+ + H2O -> Ammonium + UTP  (cytosol)
   Genes: WP_090193125.1
2. Nucleoside-triphosphatase (UTP), EC 3.6.1.5
   H2O + UTP -> H+ + Phosphate + UDP  (cytosol)
   Genes: WP_090193803.1

Riboflavin metabolism
1. GTP cyclohydrolase II
   GTP + 3 H2O -> Formate + 2 H+ + Diphosphate + 2 5 Diamino 6 hydroxy 4 5 phosphoribosylamino pyrimidine  (cytosol)
   Genes: WP_090192692.1 or WP_090192697.1
2. Diaminohydroxyphosphoribosylaminopyrimidine deaminase
   H+ + H2O + 2 5 Diamino 6 hydroxy 4 5 phosphoribosylamino pyrimidine -> 5-Amino-6-(5'-phosphoribosylamino)uracil + Ammonium  (cytosol)
   Genes: WP_090192690.1

Wood Ljungadhl Pathway
1. Formate Dehydrogenase(Ferredoxin dependent)
   CO2 + H+ + Ferredoxin (reduced form 4:2) -> Formate + Ferredoxin (oxidized form 4:2)  (cytosol)
   Genes: WP_090194321.1 or WP_090198433.1

Energy Metabolism
1. Quinon:iron(III) oxidoreductase
   2 Fe3+ [extracellular space] + Ubiquinol [cytosol] -> 2 Fe2+ [extracellular space] + 2 H+ [extracellular space] + Ubiquinone [cytosol]

Carbohydrates and related molecules
1. Glyoxalate carboligase, EC 4.1.1.47
   2 Glyoxylate + H+ -> CO2 + 2 Hydroxy 3 oxopropanoate  (cytosol)
2. 2 hydroxy 3 oxopropionate reductase  NAD, EC 1.1.1, 1.1.1.60
   (R)-Glycerate + NAD+ <-> H+ + NADH + 2 Hydroxy 3 oxopropanoate  (cytosol)
   Genes: WP_090193967.1

Calvin cycle/Pentose phosphate pathway
1. Glyoxalase I; Ni-dependent, EC 4.4.1.5
   (R)-S-Lactoylglutathione <-> Reduced glutathione + Methylglyoxal  (cytosol)
   Genes: WP_090194702.1

Glutathione metabolism
1. Glutathione peridoxase, EC 1.11.1.9
   2 Reduced glutathione + Hydrogen peroxide -> Oxidized glutathione + 2 H2O  (cytosol)
   Genes: WP_090193998.1 or WP_090196098.1

Putative Transporters
1. 3-hydroxycinnamic acid transport via proton symport, reversible
   3-hydroxycinnamic acid [extracellular space] + H+ [extracellular space] <-> 3-hydroxycinnamic acid [cytosol] + H+ [cytosol]
2. 3-(3-hydroxyphenyl)propionate transport via proton symport, reversible
   3-(3-hydroxy-phenyl)propionate [extracellular space] + H+ [extracellular space] <-> 3-(3-hydroxy-phenyl)propionate [cytosol] + H+ [cytosol]

Butanoate metabolism
1. HCO3 equilibration reaction, EC 4.2.1.1
   CO2 + H2O <-> H+ + Bicarbonate  (cytosol)
   Genes: WP_090195335.1 (can also be spontaneous)

Terpenoid backbone biosynthesis
1. Hydroxymethylglutaryl-CoA lyase, EC 4.1.3.4
   Hydroxymethylglutaryl CoA -> Acetoacetate + Acetyl-CoA  (cytosol)
   Genes: WP_090193876.1

Glycine, serine, alanine, and threonine metabolism
1. HSDx, EC 1.1.1.3
   L-Homoserine + NAD+ <-> L-Aspartate 4-semialdehyde + H+ + NADH  (cytosol)
   Genes: WP_090198964.1

Channel-type facilitator
1. Potassium transport out via proton antiport
   Potassium [cytosol] + H+ [extracellular space] -> H+ [cytosol] + Potassium [extracellular space]
   Genes: WP_090193215.1 or WP_090193216.1 or WP_090193217.1 or WP_090193219.1 or WP_090193220.1

Fructose and mannose metabolism
1. Mannose 1 phosphate guanylyltransferase, EC 2.7.7.13
   GTP + H+ + D-Mannose 1-phosphate -> GDP-D-mannose + Diphosphate  (cytosol)
   Genes: WP_090192619.1

Polyprenyl Metabolism
1. 2C-methyl-D-erythritol 2,4 cyclodiphosphate dehydratase
   2-C-methyl-D-erythritol 2,4-cyclodiphosphate + H+ -> 1-hydroxy-2-methyl-2-(E)-butenyl 4-diphosphate + H2O  (cytosol)
   Genes: WP_090195486.1

Propanoate metabolism
1. (S)-Methylmalonate semialdehyde:NAD+ oxidoreductase (CoA-propanoylating), EC 1.2.1.27
   CoA + NAD+ + (S)-Methylmalonate semialdehyde -> CO2 + NADH + Propanoyl-CoA  (cytosol)
   Genes: WP_090192963.1 or WP_090193335.1

Other
1. Ammomnium proton dissociation
   H+ + Ammonia <-> Ammonium  (cytosol)
   Genes: none (spontaneous)

Biomass and maintenance functions
1. Nucleoside-triphosphatase (ATP), EC 3.6.4.9
   ATP + H2O -> ADP + H+ + Phosphate  (cytosol)
   Genes: WP_090192981.1 or WP_090192989.1 or WP_090196364.1
2. ATP maintenance requirement, EC 3.6.1.15, 3.6.1.3, 3.6.1.5
   ATP + H2O -> ADP + H+ + Phosphate  (cytosol)
   Genes: none (spontaneous)

Aromatic Acid Breakdown
1. Phenylacetic acid transport via outer membrane porin
   Phenylacetic acid [extracellular space] <-> Phenylacetic acid [periplasm]
   Genes: WP_090192824.1 or WP_090195235.1

Gluconeogenesis
1. Pyruvate dehydrogenase (lipoamide), EC 1.2.4.1
   H+ + Pyruvate + Lipoamide -> CO2 + S-Acetyldihydrolipoamide  (cytosol)
   Genes: WP_090199067.1
2. Pyruvate dehydrogenase (dihydrolipoamide) reversible, EC 2.3.1.12
   CoA + S-Acetyldihydrolipoamide <-> Acetyl-CoA + Dihydrolipoamide  (cytosol)
   Genes: WP_090196730.1

Respiration
1. Polyphosphate kinase
   ATP + Diphosphate -> ADP + Inorganic triphosphate  (cytosol)
   Genes: WP_090193096.1 or WP_090197530.1
2. Polyphosphate kinase
   ATP + Phosphate -> ADP + Diphosphate  (cytosol)
   Genes: WP_090193096.1

Pentose and glucuronate interconversions
1. RBK Dr, EC 2.7.1.16, 2.7.1.47
   ATP + D-Ribulose -> ADP + H+ + D-Ribulose 5-phosphate  (cytosol)

Nucleotides
1. Sulfate adenylyltransferase, EC 2.7.7.4
   ATP + H+ + Sulfate -> Adenosine 5'-phosphosulfate + Diphosphate  (cytosol)
   Genes: WP_090192869.1 and WP_090192870.1

SUCC transport
1. Succinate transport via ABC system
   ATP [cytosol] + H2O [cytosol] + Succinate [extracellular space] -> ADP [cytosol] + H+ [cytosol] + Phosphate [cytosol] + Succinate [cytosol]
   Genes: WP_090192728.1

Phosphate and sulfur
1. Sulfite reductase  NADPH2, EC 1.8.1.2
   4 H+ + 3 NADPH + Sulfite -> 3 H2O + Hydrogen sulfide + 3 NADP+  (cytosol)
   Genes: WP_090192925.1

Lipopolysaccharide biosynthesis
1. DTDP-4-dehydrorhamnose reductase, EC 1.1.1.133
   DTDP-L-rhamnose + NADP+ <-> DTDP-4-dehydro-6-deoxy-L-mannose + H+ + NADPH  (cytosol)
   Genes: WP_090192679.1

Cofactor and Prosthetic Group Metabolism
1. Hydrogen peroxide reductase (thioredoxin), EC 1.11.1.16
   Hydrogen peroxide + Reduced thioredoxin -> 2 H2O + Oxidized thioredoxin  (cytosol)
   Genes: (WP_090192686.1 and WP_090194623.1) or (WP_090194623.1 and WP_090197527.1)

Tryptophan metabolism
1. Tryptophan transaminase, EC 2.6.1.27
   2-Oxoglutarate + L-Tryptophan <-> L-Glutamate + Indolepyruvate  (cytosol)
   Genes: WP_090193181.1

UREA CYCLE
1. Urease, EC 3.5.1.5
   2 H+ + H2O + Urea -> CO2 + 2 Ammonium  (cytosol)
   Genes: WP_090192755.1 and WP_090192756.1 and WP_090192757.1

Aromatic Compounds Degradation, Toluene Pathway
1. Toluene monooxygenase  pWW0, EC 1.14.13, 1.14.13.
   H+ + NADH + O2 + Toluene -> H2O + NAD+ + Benzyl alcohol  (cytosol)
   Genes: WP_090193245.1 and WP_090196048.1